Organism: Lactuca sativa
Source: MapMan bin assignment (PLAZA 5.0)

Genes assigned to this bin (3):
- Lsat_1_v5_gn_5_8321
- Lsat_1_v5_gn_1_30880
- Lsat_1_v5_gn_5_49740

MapMan bin: Protein modification > phosphorylation > protein serine/threonine phosphatase superfamily > PPM/PP2C Mn/Mg-dependent phosphatase families > clade I phosphatase
Identifier: 18.4.25.2.9
Parent bin: Protein modification > phosphorylation > protein serine/threonine phosphatase superfamily > PPM/PP2C Mn/Mg-dependent phosphatase families
